L-homocysteine biosynthesis in Flavisphingopyxis soli

Class: Amino-acid biosynthesis. Proteins placed by automatic annotation (unreviewed entries).

Sub-pathway: L-homocysteine from S-adenosyl-L-homocysteine
Step 1 of 1: adenosylhomocysteinase (EC 3.13.2.1). Genes: ahcY (FSZ31_08905, A0A5C6UAQ4)
  S-adenosyl-L-homocysteine + H2O = L-homocysteine + adenosine [RHEA:21708]
